Organism: Paracellulophaga tyrosinoxydans. Proteins placed by automatic annotation (unreviewed entries).

Sub-pathway: N-formimidoyl-L-glutamate from L-histidine
Step 1 of 3: histidine ammonia-lyase (EC 4.3.1.3). Genes: SAMN05660703_0417 (A0A1W1YFW1)
  L-histidine = trans-urocanate + NH4(+) [RHEA:21232]
Step 2 of 3: urocanate hydratase (EC 4.2.1.49). Genes: SAMN05660703_0419 (A0A1W1YFV3)
  4-imidazolone-5-propanoate = trans-urocanate + H2O [RHEA:13101]

Sub-pathway: L-glutamate from N-formimidoyl-L-glutamate (hydrolase route)
Step 1 of 1: formimidoylglutamase (EC 3.5.3.8). Genes: hutG (SAMN05660703_0420, A0A1W1YGX6)
  N-formimidoyl-L-glutamate + H2O = formamide + L-glutamate [RHEA:22492]

Pathway: L-histidine degradation into L-glutamate (amino-acid degradation) in Paracellulophaga tyrosinoxydans.
